Riboflavin biosynthesis in Gloeobacter kilaueensis JS1

Class: Cofactor biosynthesis. Proteins placed by automatic annotation (unreviewed entries).

Sub-pathway: 2-hydroxy-3-oxobutyl phosphate from D-ribulose 5-phosphate
Step 1 of 1: 3,4-dihydroxy-2-butanone-4-phosphate synthase (EC 4.1.99.12); GTP cyclohydrolase II (EC 3.5.4.25). Genes: ribBA (GKIL_1109, U5QI87)
  D-ribulose 5-phosphate = (2S)-2-hydroxy-3-oxobutyl phosphate + formate + H(+) [RHEA:18457]
  GTP + 4 H2O = 2,5-diamino-6-hydroxy-4-(5-phosphoribosylamino)-pyrimidine + formate + 2 phosphate + 3 H(+) [RHEA:23704]

Sub-pathway: 5-amino-6-(D-ribitylamino)uracil from GTP
Step 2 of 4: diaminohydroxyphosphoribosylaminopyrimidine deaminase (EC 3.5.4.26); 5-amino-6-(5-phosphoribosylamino)uracil reductase (EC 1.1.1.193). Genes: ribD (GKIL_1118, U5QIE6)
  2,5-diamino-6-hydroxy-4-(5-phosphoribosylamino)-pyrimidine + H2O + H(+) = 5-amino-6-(5-phospho-D-ribosylamino)uracil + NH4(+) [RHEA:21868]
  5-amino-6-(5-phospho-D-ribitylamino)uracil + NADP(+) = 5-amino-6-(5-phospho-D-ribosylamino)uracil + NADPH + H(+) [RHEA:17845]

Sub-pathway: riboflavin from 2-hydroxy-3-oxobutyl phosphate and 5-amino-6-(D-ribitylamino)uracil
Step 1 of 2: 6,7-dimethyl-8-ribityllumazine synthase (EC 2.5.1.78). Genes: ribH (GKIL_3962, U5QMT0)
  (2S)-2-hydroxy-3-oxobutyl phosphate + 5-amino-6-(D-ribitylamino)uracil = 6,7-dimethyl-8-(1-D-ribityl)lumazine + phosphate + 2 H2O + H(+) [RHEA:26152]
